# beta-Lactam resistance - Rhizobium favelukesii
KEGG pathway rhl01501
Organism: Rhizobium favelukesii (Prokaryotes > Bacteria > Alphaproteobacteria > Rhizobium)
Projected from a reference pathway through KEGG orthologs, so not all of it need apply to this organism.
Class: Human Diseases > Drug resistance: antimicrobial

Interactions and regulation (reference wiring, genes placed by orthology)
UDPMurNAc(oyl-L-Ala-D-gamma-Glu-L-Lys-D-Ala-D-Ala) inhibits ampR.
ampR represses expression of ampC.
nagZ/LPU83_pLPU83d1576 [nagZ] indirectly inhibits ampR.
ampC inhibits beta-Lactam antibiotics.
beta-Lactam antibiotics inhibits pbpC group (pbpC, pbp, mrcA, mrcB), penA and the complex of acrD group (acrD, acrF1, acrB, acrF5, bepG, LPU83_3737 [acrB]) + acrA group (acrA, LPU83_2699 [acrA], LPU83_3171 [acrA], LPU83_3738 [acrA], LPU83_pLPU83d0801 [acrA]).
beta-Lactam antibiotics indirectly activates oppA group (oppA, oppB, oppC, oppD, oppF).
oppA group indirectly activates nagZ/LPU83_pLPU83d1576 [nagZ].
bla inhibits beta-Lactam antibiotics.

Genes
nagZ (LPU83_1872): beta-N-acetylhexosaminidase [K01207; EC 3.2.1.52]
LPU83_pLPU83d1576: beta-glucosidase-like glycosyl hydrolase [K01207; EC 3.2.1.52]
ampR (LPU83_pLPU83d0055): HTH-type transcriptional activator AmpR [K17850]
ampC (LPU83_pLPU83d0054): Beta-lactamase [K01467; EC 3.5.2.6]
oppA (LPU83_0085): oligopeptide ABC transporter, substrate-binding protein [K15580]
oppB (LPU83_0084): oligopeptide ABC transporter, permease protein [K15581]
oppC (LPU83_0083): transmembrane component of ABC transporter protein [K15582]
oppD (LPU83_0082): oligopeptide ABC transporter, ATP-binding protein [K15583]
oppF (LPU83_0081): oligopeptide ABC transporter, ATP-binding protein [K10823]
bla (LPU83_1203): beta-lactamase [K17836; EC 3.5.2.6]
LPU83_2699: Multidrug resistance protein mdtA Multidrug transporter mdtA [K03585]
LPU83_3171: Multidrug resistance protein mdtA Multidrug transporter mdtA [K03585]
acrA (LPU83_3368): Multidrug resistance protein mdtE [K03585]
LPU83_3738: efflux transporter, RND family, MFP subunit [K03585]
acrA (LPU83_pLPU83d0713): Acriflavine resistance protein A [K03585]
LPU83_pLPU83d0801: RND family efflux transporter, MFP subunit [K03585]
acrD (LPU83_2698): Multidrug resistance protein mdtC Multidrug transporter mdtC [K18138]
acrF1 (LPU83_2809): Multidrug resistance protein mdtC Multidrug transporter mdtC [K18138]
acrB (LPU83_3172): Multidrug resistance protein mdtC Multidrug transporter mdtC [K18138]
acrF5 (LPU83_3369): Multidrug resistance protein mdtB Multidrug transporter mdtB [K18138]
LPU83_3737: hydrophobe/amphiphile efflux-1 (HAE1) family protein [K18138]
acrB (LPU83_pLPU83d0714): Acriflavine resistance protein B [K18138]
bepG (LPU83_pLPU83d0800): Efflux pump membrane transporter BepG [K18138]
pbpC (LPU83_0302): putative penicillin binding protein [K05366; EC 2.4.99.28, 3.4.16.4]
pbp (LPU83_1246): penicillin-binding protein 1A [K05366; EC 2.4.99.28, 3.4.16.4]
mrcA (LPU83_1500): penicillin-binding protein 1A [K05366; EC 2.4.99.28, 3.4.16.4]
mrcB (LPU83_pLPU83c0495): penicillin-binding protein, 1A family [K05366; EC 2.4.99.28, 3.4.16.4]
penA (LPU83_2740): cell division protein FtsI (penicillin-binding protein 3) [K03587; EC 3.4.16.4]
